SEP3 targets
Arabidopsis thaliana, PlantRegMap

Transcription factor gene: AT1G24260
Family: MIKC_MADS
Product: K-box region and MADS-box transcription factor family protein
Method: promoter motif matches that lie in conserved elements or pass the FunTFBS conservation filter

Targets with a functional binding site (FunTFBS) (24):
SYP72, VIM1, AT1G71910, CYP710A3, AT3G57420, PAP2, AT2G46455, AT2G46460, AT5G14080, AT5G26912, AT3G19274, YUC2, AT1G20180, AT4G14900, RIBA2, AT1G71950, MAP70-5, UCC1, AT5G57720, AT1G15415, AT5G17850, AT5G28465, MIR156a, AP3

Targets with a motif in a conserved element (193):
ABCB23, ACA9, AGL16, AGL17, AGL18, AGL6, AGL71, AILP1, ALE2, ASML2, AT1G07119, AT1G10417, AT1G13970, AT1G14810, AT1G17360, AT1G19400, AT1G21400, AT1G21790, AT1G22600, AT1G29140, AT1G29290, AT1G31450, AT1G32250, AT1G32530, AT1G44830,
AT1G62730, AT1G64760, AT1G67050, AT1G72290, AT1G72960, AT1G75510, AT1G76910, AT1G77220, AT1G78922, AT2G01818, AT2G21990, AT2G23780, AT2G24285, AT2G25050, AT2G25052, AT2G27090, AT2G32295, AT2G32788, AT2G34510, AT2G38780, AT2G45120, AT3G01350, AT3G03456, AT3G05545, AT3G07565,
AT3G07850, AT3G07860, AT3G09925, AT3G09930, AT3G10040, AT3G11740, AT3G11760, AT3G13670, AT3G19440, AT3G23270, AT3G24640, AT3G26380, AT3G47830, AT3G50140, AT3G50390, AT3G56080, AT3G58060, AT4G02620, AT4G05370, AT4G08555, AT4G08630, AT4G19890, AT4G24860, AT4G24880, AT4G32342,
AT4G33130, AT4G36470, AT4G37225, AT4G37682, AT4G38330, AT4G38490, AT4G40000, AT5G01860, AT5G02890, AT5G03700, AT5G04500, AT5G05720, AT5G05990, AT5G06060, AT5G11930, AT5G25280, AT5G25580, AT5G25840, AT5G28610, AT5G40540, AT5G40980, AT5G41380, AT5G43066, AT5G43120, AT5G46160,
AT5G48385, AT5G53486, AT5G57400, AT5G58900, AT5G60330, AT5G66940, ATG18C, ATMG00370, ATMG00380, ATMG01275, BB, BBX17, BKI1, BRK1, BRXL4, CDPK2, CHR34, CHX15, CHX24, CLE27, COBL6, CPK24, CRK40, CSLA02, CYP706A2,
CYP71B29, DFL2, DG1, DPD1, ECT2, EIF3G2, emb2738, ESP, ESR1, EXPA11, FAH1, GATL10, GDU6, GH3.9, GRF2, HAC5, Hop2, HSFA6A, KCO2, KEA2, KRP6, MEE59, MIR156d, MIR166e, MLO10,
MPS1, MYB110, nad4L, NAP12, NF-YB7, NHL25, NRT2.6, OBP2, PAB3, PAP1, PDE320, PERK7, PEX13, PHT4;2, POR C, psbF, psbJ, psbL, PSK2, PTEN1, RAP2.7, RFNR2, RGF9, RGTB2, RHS16,
SHOT1, SHP2, SHS1, SIGC, SK13, SP1L2, SPL2, SQS2, SRF4, SUC2, SULTR3;5, TCP4, TCP5, UBP18, UGE3, UGT73D1, UGT76B1, UVR8
